Organism: Roseovarius litoreus. Proteins placed by automatic annotation (unreviewed entries).

Sub-pathway: S-adenosyl-L-methionine from L-methionine
Step 1 of 1: methionine adenosyltransferase (EC 2.5.1.6). Genes: metK (SAMN05443432_103288, A0A1M7EBD7)
  L-methionine + ATP + H2O = S-adenosyl-L-methionine + phosphate + diphosphate [RHEA:21080]

Pathway: S-adenosyl-L-methionine biosynthesis (amino-acid biosynthesis) in Roseovarius litoreus.
